A KEGG organism pathway
Organism: Daphnia pulex (common water flea) (Eukaryotes > Animals > other Arthropods > Crustaceans)
The steps and any description are KEGG's general ones. This genome's genes are matched to them by orthology.

Reaction sequence 1 (genes listed for only part of it)
(1) D-Glucose 1-phosphate => UDP-glucose. UTP + D-Glucose 1-phosphate <=> Diphosphate + UDP-glucose (R00289, EC 2.7.7.9). Catalysed by UTP--glucose-1-phosphate uridylyltransferase: DAPPUDRAFT_218498.
(2) UDP-glucose => UDP-glucuronate. UDP-glucose + H2O + 2 NAD+ <=> UDP-glucuronate + 2 NADH + 2 H+ (R00286, EC 1.1.1.22). Catalysed by UDPglucose 6-dehydrogenase: DAPPUDRAFT_306816.
(3) UDP-glucuronate <=> beta-D-Glucuronoside. UDP-glucuronate + ROH <=> UDP + beta-D-Glucuronoside (R01383, EC 2.4.1.17). Catalysed by glucuronosyltransferase: DAPPUDRAFT_301113, DAPPUDRAFT_301114, DAPPUDRAFT_301445, DAPPUDRAFT_317313.
(4) beta-D-Glucuronoside => D-Glucuronate. H2O + beta-D-Glucuronoside <=> D-Glucuronate + Alcohol (R01478, EC 3.2.1.31). Catalysed by beta-glucuronidase: DAPPUDRAFT_108006, DAPPUDRAFT_306840.
(5) D-Glucuronate <=> L-Gulonate. L-Gulonate + NADP+ <=> D-Glucuronate + NADPH + H+ (R01481, EC 1.1.1.2). Catalysed by alcohol dehydrogenase (NADP+): DAPPUDRAFT_127566, DAPPUDRAFT_196566, DAPPUDRAFT_50786.
(6) L-Gulonate <=> L-Gulono-1,4-lactone. Reaction R02933. No gene is listed for this step.
(7) L-Gulono-1,4-lactone => Ascorbate. Reaction R03184 then R00647 or R10053. No gene is listed for this step.

Further reactions
  myo-Inositol => D-Glucuronate. myo-Inositol + Oxygen <=> D-Glucuronate + H2O (R01184, EC 1.13.99.1). Catalysed by inositol oxygenase: DAPPUDRAFT_100432.
  UDP-glucuronate => D-Glucuronate. UDP-glucuronate + H2O <=> UDP + D-Glucuronate (R08615, EC 2.4.1.17). Catalysed by glucuronosyltransferase: DAPPUDRAFT_301113, DAPPUDRAFT_301114, DAPPUDRAFT_301445, DAPPUDRAFT_317313.
  D-Glucuronolactone <=> D-Glucarate. D-Glucuronolactone + NAD+ + 2 H2O <=> D-Glucarate + NADH + H+ (R02957, EC 1.2.1.3). Catalysed by aldehyde dehydrogenase (NAD+): DAPPUDRAFT_215225, DAPPUDRAFT_305826, DAPPUDRAFT_51170, DAPPUDRAFT_60686; aldehyde dehydrogenase family 9 member A1: DAPPUDRAFT_302871; aldehyde dehydrogenase family 7 member A1: DAPPUDRAFT_242599, DAPPUDRAFT_302712.
  2,5-Dioxopentanoate <=> 2-Oxoglutarate. 2,5-Dioxopentanoate + NADP+ + H2O <=> 2-Oxoglutarate + NADPH + H+ (R00264, EC 1.2.1.3). Catalysed by aldehyde dehydrogenase (NAD+): DAPPUDRAFT_215225, DAPPUDRAFT_305826, DAPPUDRAFT_51170, DAPPUDRAFT_60686.

The pathway described above: Ascorbate and aldarate metabolism - Daphnia pulex (common water flea)
KEGG pathway dpx00053
Class: Metabolism > Carbohydrate metabolism
